Phenylalanine, tyrosine and tryptophan biosynthesis - Eublepharis macularius (Leopard gecko)
KEGG pathway emc00400
Organism: Eublepharis macularius (Leopard gecko) (Eukaryotes > Animals > Reptiles > Squamata)
Projected from a reference pathway through KEGG orthologs, so not all of it need apply to this organism.
Class: Metabolism > Amino acid metabolism

[Reactions]
* Phenylpyruvate <=> L-Phenylalanine. L-Phenylalanine + 2-Oxoglutarate <=> Phenylpyruvate + L-Glutamate (R00694, EC 2.6.1.1, 2.6.1.5). Catalysed by tyrosine aminotransferase: TAT (129343946); aspartate aminotransferase, cytoplasmic: GOT1 (129332810), GOT1L1 (129342486); aspartate aminotransferase, mitochondrial: GOT2 (129343920).
* 3-(4-Hydroxyphenyl)pyruvate <=> L-Tyrosine. L-Tyrosine + 2-Oxoglutarate <=> 3-(4-Hydroxyphenyl)pyruvate + L-Glutamate (R00734, EC 2.6.1.1, 2.6.1.5). Catalysed by tyrosine aminotransferase: TAT; aspartate aminotransferase, cytoplasmic: GOT1, GOT1L1; aspartate aminotransferase, mitochondrial: GOT2.
* L-Phenylalanine => Phenylpyruvate. L-Phenylalanine + H2O + Oxygen <=> Phenylpyruvate + Ammonia + Hydrogen peroxide (R00689, EC 1.4.3.2). Catalysed by L-amino-acid oxidase: 129327468, 129327681, 129327696, 129327697, 129327698, 129328350, 129328515, 129328976, 129329228.
* L-Phenylalanine => L-Tyrosine. Tetrahydrobiopterin + L-Phenylalanine + Oxygen <=> Dihydrobiopterin + L-Tyrosine + H2O (R01795, EC 1.14.16.1). Catalysed by phenylalanine-4-hydroxylase: PAH (129335923).
* L-Tyrosine => 3-(4-Hydroxyphenyl)pyruvate. L-Tyrosine + H2O + Oxygen <=> 3-(4-Hydroxyphenyl)pyruvate + Ammonia + Hydrogen peroxide (R00729, EC 1.4.3.2). Catalysed by L-amino-acid oxidase: 129327468, 129327681, 129327696, 129327697, 129327698, 129328350, 129328515, 129328976, 129329228.
